Nucleotide Metabolism in Caldisalinibacter kiritimatiensis L21 TH D2
Subsystem of EMBL GEMs Caldisalinibacter kiritimatiensis L21 TH D2, a genome-scale metabolic model of Caldisalinibacter kiritimatiensis L21 TH D2. It holds 4 reactions and 4 genes.
The model file names no subsystems; reactions are grouped by the subsystem or pathway that their identifiers have in BiGG, VMH, KEGG or MetaCyc, so a group may be only a fragment of its pathway.

- AMP + Inorganic triphosphate <-> ADP + Diphosphate in the cytosol. Adenylate kinase (Inorganic triphosphate) (EC 2.7.4.3), encoded by WP_006310555.1.
- CMP + H+ + H2O -> Ammonium + UMP in the cytosol. CMP deaminase (EC 3.5.4.12), encoded by WP_081627882.1.
- ATP + Ammonium + UTP -> ADP + CTP + 2 H+ + Phosphate in the cytosol. CTP synthase  NH3 (EC 6.3.4.2), encoded by WP_006306236.1.
- H+ + H2O + 5-Methylcytosine <-> Ammonium + Thymine in the cytosol. 5-Methylcytosine aminohydrolase (EC 3.5.4.1), encoded by WP_081627928.1.